Histidine biosynthesis in Candidatus Pelagisphaera phototrophica

Genome GCF_014529625.1 (Verrucomicrobiota); 9 of 11 orthologous groups present.

- PrsA, Phosphoribosylpyrophosphate synthetase (COG0462; EC 2.7.6.1): GA004_RS13250 (WP_283394351.1, 400 aa)
- HisG, ATP phosphoribosyltransferase (COG0040; EC 2.4.2.17): GA004_RS10355 (WP_283393786.1, 286 aa)
- HisI1, Phosphoribosyl-AMP cyclohydrolase (COG0139; EC 3.5.4.19): GA004_RS06505 (WP_283396505.1, 148 aa)
- HisA, Phosphoribosylformimino-5-aminoimidazole carboxamide ribonucleotide (ProFAR) isomerase (COG0106; EC 5.3.1.16): GA004_RS10250 (WP_283393765.1, 254 aa)
- HisF, Imidazole glycerol-phosphate, synthase subunit (COG0107; EC 4.3.2.10): GA004_RS09150 (WP_283393550.1, 251 aa)
- HisH, Imidazole glycerol-phosphate synthase, glutamine amidotransferase subunit (COG0118; EC 4.3.2.10): GA004_RS16415 (WP_283394966.1, 214 aa)
- HisB2, Imidazole glycerol-phosphate dehydratase (COG0131; EC 4.2.1.19): GA004_RS16420 (WP_283394967.1, 198 aa)
- HIS2, Histidinol phosphatase, PHP family (COG1387; EC 3.1.3.15): GA004_RS14185 (WP_283394532.1, 582 aa), GA004_RS15370 (WP_283394762.1, 134 aa), GA004_RS15375 (WP_283394763.1, 120 aa)
- HisD, Histidinol dehydrogenase (COG0141; EC 1.1.1.23): GA004_RS16430 (WP_283394969.1, 430 aa)
Not found in this genome: HisI2 (COG0140), HisB1/GmhB (COG0241)
